Translation factors in Roseococcus microcysteis NIBR12

Genome GCF_014764365.1 (Alphaproteobacteria); 11 of 21 orthologous groups present.

- TufA, Translation elongation factor EF-Tu, a GTPase (COG0050): ICW72_RS17835 (WP_191083921.1, 395 aa), ICW72_RS17900 (WP_191083928.1, 395 aa)
- Pth, Peptidyl-tRNA hydrolase (COG0193; EC 3.1.1.29): ICW72_RS08405 (WP_191085779.1, 191 aa)
- PrfA, Protein chain release factor RF1 (COG0216): ICW72_RS14980 (WP_191083447.1, 350 aa)
- Efp, Translation elongation factor P (EF-P)/translation initiation factor 5A (eIF-5A) (COG0231): ICW72_RS01155 (WP_191084550.1, 189 aa)
- Tsf, Translation elongation factor EF-Ts (COG0264): ICW72_RS04215 (WP_191085080.1, 302 aa)
- InfC, Translation initiation factor IF-3 (COG0290): ICW72_RS07810 (WP_191085682.1, 174 aa)
- InfA, Translation initiation factor IF-1 (COG0361): ICW72_RS19910 (WP_007003972.1, 72 aa)
- FusA, Translation elongation factor EF-G, a GTPase (COG0480): ICW72_RS17705 (WP_191083904.1, 693 aa)
- InfB, Translation initiation factor IF-2, a GTPase (COG0532): ICW72_RS16055 (WP_191083628.1, 944 aa)
- PrfB, Protein chain release factor PrfB (COG1186): ICW72_RS06110 (WP_191085403.1, 376 aa)
- PrfC, Peptide chain release factor RF-3 (COG4108): ICW72_RS11515 (WP_191082836.1, 549 aa)
Not found in this genome: SUI1 (COG0023), SUI2 (COG1093), GCD2 (COG1184), eRF1 (COG1503), GCD7 (COG1601), TIF6 (COG1976), EFB1 (COG2092), SelB (COG3276), TEF1 (COG5256), GCD11 (COG5257)
